LPS core biosynthesis in Pseudoclavibacter endophyticus

Class: Bacterial outer membrane biogenesis. Proteins placed by automatic annotation (unreviewed entries).

Other members. Genes: F8O04_08990 (A0A6H9WUF5)
